Slc25a4
Organism: Mus musculus (translated from human by orthology)
Evidence: text mining, prediction, high-throughput screens or automatic expansion of pathway diagrams; not curated as such by hand
Identifier: P48962
Protein name: ADP/ATP translocase 1

Text-mined or predicted regulation:
1. Tfcp2 (Alpha-globin transcription factor CP2) induces transcription of Slc25a4 [ExTRI; PMID 20504995]
2. Transcription factors without a cited paper, each regulates transcription of Slc25a4: Cebpa, Ctcf, Egr1, Ets1, Fos, Foxa1, Hnf4a, Mitf, Stat1 [PAZAR, DoRothEA confidence D]